Phospholipid metabolism in Martelella lutilitoris

Class: Lipid metabolism. Proteins placed by automatic annotation (unreviewed entries).

Member: acyl phosphate:glycerol-3-phosphate acyltransferase (EC 2.3.1.275). Genes: plsY (FF124_08350, A0A5C4JSE5)
  an acyl phosphate + sn-glycerol 3-phosphate = a 1-acyl-sn-glycero-3-phosphate + phosphate [RHEA:34075]
Member: phosphate acyltransferase (EC 2.3.1.274). Genes: plsX (FF124_09450, A0A5C4JR93)
  a fatty acyl-[ACP] + phosphate = an acyl phosphate + holo-[ACP] [RHEA:42292]
